Organism: Quercus lobata
Source: MapMan bin assignment (PLAZA 5.0)

Genes assigned to this bin (1):
- LOC115953894 (diaminopimelate epimerase family protein)

MapMan bin: Amino acid metabolism > biosynthesis > aspartate family > aspartate-derived amino acids > lysine > diaminopimelate epimerase
Identifier: 4.1.2.2.3.4
Parent bin: Amino acid metabolism > biosynthesis > aspartate family > aspartate-derived amino acids > lysine
